# Novobiocin biosynthesis - Ephemeroptericola cinctiostellae
KEGG pathway hyf00401
Organism: Ephemeroptericola cinctiostellae (Prokaryotes > Bacteria > Betaproteobacteria > Ephemeroptericola)
Genes are placed on KEGG's reference pathway by orthology. The organism may not use every step.
Class: Metabolism > Biosynthesis of other secondary metabolites

Reactions:
- L-Tyrosine <=> 3-(4-Hydroxyphenyl)pyruvate. L-Tyrosine + 2-Oxoglutarate <=> 3-(4-Hydroxyphenyl)pyruvate + L-Glutamate (R00734, EC 2.6.1.57, 2.6.1.9). Catalysed by histidinol-phosphate aminotransferase: hisC2 (DTO96_100640); aromatic-amino-acid transaminase: tyrB (DTO96_101622).
- Prephenate => 3-(4-Hydroxyphenyl)pyruvate. Prephenate + NAD+ <=> 3-(4-Hydroxyphenyl)pyruvate + CO2 + NADH + H+ (R01728, EC 1.3.1.12). Catalysed by prephenate dehydrogenase: tyrA (DTO96_100330).
